Organism: Mycobacterium palustre. Proteins placed by automatic annotation (unreviewed entries).

Sub-pathway: GMP from XMP (L-Gln route)
Step 1 of 1: GMP synthase (glutamine-hydrolyzing) (EC 6.3.5.2). Genes: guaA (AWC19_13055, A0A1X1ZHE1)
  XMP + L-glutamine + ATP + H2O = GMP + L-glutamate + AMP + diphosphate + 2 H(+) [RHEA:11680]

Pathway: GMP biosynthesis (purine metabolism) in Mycobacterium palustre.
